Galactose metabolism in Riemerella anatipestifer ATCC 11845 = DSM 15868

Class: Carbohydrate metabolism. Proteins placed by automatic annotation (unreviewed entries).

Member: UDP-glucose 4-epimerase (EC 5.1.3.2). Genes: RA0C_0599 (E4T972)
  UDP-alpha-D-glucose = UDP-alpha-D-galactose [RHEA:22168]
